Momilactone biosynthesis

Organism: Zea mays
Source: Plant Reactome R-ZMA-1119308; GO: diterpene phytoalexin biosynthetic process (GO:0051502)

Inferred computationally, by protein orthology, from the curated rice pathway; names of forms and residue numbers follow that pathway's proteins.

Part of: Secondary metabolism

Steps:

(1) syn-copalyl diphosphate->9beta-pimara-7,15-diene
Reaction: syn-copalyl diphosphate → 9beta-pimara-7,15-diene
Location: plastid stroma
Catalysed by: LOC109943181
Where:
  syn-copalyl diphosphate = 5alpha,9beta,10alpha-labda-8(20),13-dien-15-yl diphosphate

Genes (1): LOC109943181